L-tryptophan biosynthesis in Ignicoccus hospitalis KIN4/I

Class: Amino-acid biosynthesis. Proteins placed by automatic annotation (unreviewed entries).

Sub-pathway: L-tryptophan from chorismate
Step 1 of 5: anthranilate synthase (EC 4.1.3.27). Genes: Igni_0925 (A8AB03)
  chorismate + L-glutamine = anthranilate + pyruvate + L-glutamate + H(+) [RHEA:21732]
Step 3 of 5: phosphoribosylanthranilate isomerase (EC 5.3.1.24). Genes: trpF (Igni_0926, A8AB04)
  N-(5-phospho-beta-D-ribosyl)anthranilate = 1-(2-carboxyphenylamino)-1-deoxy-D-ribulose 5-phosphate [RHEA:21540]
Step 4 of 5: indole-3-glycerol-phosphate synthase (EC 4.1.1.48). Genes: Igni_1329 (A8AC53)
  1-(2-carboxyphenylamino)-1-deoxy-D-ribulose 5-phosphate + H(+) = (1S,2R)-1-C-(indol-3-yl)glycerol 3-phosphate + CO2 + H2O [RHEA:23476]
Step 5 of 5: tryptophan synthase (EC 4.2.1.20). Genes: Igni_0431 (A8A9L2), trpB (Igni_1100, A8ABH5)
  (1S,2R)-1-C-(indol-3-yl)glycerol 3-phosphate + L-serine = D-glyceraldehyde 3-phosphate + L-tryptophan + H2O [RHEA:10532]
